Protein translocation > nucleus > nucleocytoplasmic transport > cargo receptor activities > export karyopherin (XPO2)
Populus trichocarpa, MapMan bin assignment (PLAZA 5.0)

Identifier: 23.5.1.2.10
Parent bin: Protein translocation > nucleus > nucleocytoplasmic transport > cargo receptor activities

Genes assigned to this bin (2):
- LOC7457403 (exportin-2)
- LOC7492783 (exportin-2)
